Organism: Cutibacterium granulosum DSM 20700. Proteins placed by automatic annotation (unreviewed entries).

Sub-pathway: glycine from L-serine
Step 1 of 1: glycine hydroxymethyltransferase (EC 2.1.2.1). Genes: glyA (H641_04683, U1FBK2)
  (6R)-5,10-methylene-5,6,7,8-tetrahydrofolate + glycine + H2O = (6S)-5,6,7,8-tetrahydrofolate + L-serine [RHEA:15481]

Pathway: glycine biosynthesis (amino-acid biosynthesis) in Cutibacterium granulosum DSM 20700.
